A KEGG organism pathway
Organism: Kyrpidia spormannii (Prokaryotes > Bacteria > Bacilli > Kyrpidia)
The steps and any description are KEGG's general ones. This genome's genes are matched to them by orthology.

Reaction sequence 1
(1) L-Glutamyl-tRNA(Glu) => (S)-4-Amino-5-oxopentanoate. L-Glutamyl-tRNA(Glu) + NADPH + H+ <=> (S)-4-Amino-5-oxopentanoate + tRNA(Glu) + NADP+ (R04109, EC 1.2.1.70). Catalysed by glutamyl-tRNA reductase: CVV65_04700.
(2) (S)-4-Amino-5-oxopentanoate => 5-Aminolevulinate. 5-Aminolevulinate <=> (S)-4-Amino-5-oxopentanoate (R02272, EC 5.4.3.8). Catalysed by glutamate-1-semialdehyde 2,1-aminomutase: hemL (CVV65_04735), CVV65_10780.
(3) 5-Aminolevulinate => Porphobilinogen. 2 5-Aminolevulinate <=> Porphobilinogen + 2 H2O (R00036, EC 4.2.1.24). Catalysed by porphobilinogen synthase: CVV65_04725.
(4) Porphobilinogen => Hydroxymethylbilane. 4 Porphobilinogen + H2O <=> Hydroxymethylbilane + 4 Ammonia (R00084, EC 2.5.1.61). Catalysed by hydroxymethylbilane synthase: CVV65_04715.
(5) Hydroxymethylbilane => Uroporphyrinogen III. Hydroxymethylbilane <=> Uroporphyrinogen III + H2O (R03165, EC 4.2.1.75). Catalysed by uroporphyrinogen III methyltransferase / synthase: cobA (CVV65_04720).
(6) Uroporphyrinogen III => Precorrin 2. 2 S-Adenosyl-L-methionine + Uroporphyrinogen III <=> 2 S-Adenosyl-L-homocysteine + Precorrin 2 (R03194, EC 2.1.1.107). Catalysed by uroporphyrinogen III methyltransferase / synthase: cobA.
(7) Precorrin 2 => Sirohydrochlorin. Precorrin 2 + NAD+ <=> Sirohydrochlorin + NADH + H+ (R03947, EC 1.3.1.76). Catalysed by precorrin-2 dehydrogenase: CVV65_04710.
(8) Sirohydrochlorin => Siroheme. Siroheme + 2 H+ <=> Fe2+ + Sirohydrochlorin (R02864, EC 4.99.1.4). Catalysed by sirohydrochlorin ferrochelatase: CVV65_07420.

Reaction sequence 2
(1) Siroheme => 12,18-Didecarboxysiroheme. Siroheme <=> 12,18-Didecarboxysiroheme + 2 CO2 (R12000, EC 4.1.1.111). Catalysed by siroheme decarboxylase: CVV65_04730.
(2) 12,18-Didecarboxysiroheme <=> Fe-coproporphyrin III (R12001). Catalysed by Fe-coproporphyrin III synthase: CVV65_12760.
(3) Fe-coproporphyrin III => Heme. Fe-coproporphyrin III + 2 S-Adenosyl-L-methionine <=> Heme + 2 CO2 + 2 5'-Deoxyadenosine + 2 L-Methionine (R12002, EC 1.3.98.6). Catalysed by AdoMet-dependent heme synthase: CVV65_12755. Alternatively: Fe-coproporphyrin III + 2 Hydrogen peroxide <=> Heme + 2 CO2 + 4 H2O (R11522, EC 1.3.98.5). Catalysed by hydrogen peroxide-dependent heme synthase: CVV65_09790.

Reaction sequence 3
(1) Uroporphyrinogen III => Precorrin 2. Reaction R03194 (cobA), as in step 6 of reaction sequence 1.
(2) Precorrin 2 => Sirohydrochlorin. Reaction R03947 (CVV65_04710), as in step 7 of reaction sequence 1.
(3) Sirohydrochlorin => Cobalt-sirohydrochlorin. Sirohydrochlorin + Cobalt ion <=> Cobalt-sirohydrochlorin + 2 H+ (R05807, EC 4.99.1.3). Catalysed by sirohydrochlorin cobaltochelatase: CVV65_03590.
(4) Cobalt-sirohydrochlorin => Cobalt-factor III. Cobalt-sirohydrochlorin + S-Adenosyl-L-methionine <=> Cobalt-factor III + S-Adenosyl-L-homocysteine (R05808, EC 2.1.1.151). Catalysed by precorrin-2/cobalt-factor-2 C20-methyltransferase: cobI (CVV65_03570).
(5) Cobalt-factor III => Cobalt-precorrin 4. S-Adenosyl-L-methionine + Cobalt-factor III + Reduced acceptor <=> S-Adenosyl-L-homocysteine + Cobalt-precorrin 4 + Acceptor (R11580, EC 2.1.1.272). Catalysed by cobalt-factor III methyltransferase: cobJ (CVV65_03595).
(6) Cobalt-precorrin 4 => Cobalt-precorrin 5A. Cobalt-precorrin 4 + S-Adenosyl-L-methionine <=> Cobalt-precorrin 5A + S-Adenosyl-L-homocysteine (R05810, EC 2.1.1.271). Catalysed by precorrin-4/cobalt-precorrin-4 C11-methyltransferase: cobM (CVV65_03575).
(7) Cobalt-precorrin 5A => Cobalt-precorrin 5B. Cobalt-precorrin 5A + H2O <=> Cobalt-precorrin 5B + Acetaldehyde (R07772, EC 3.7.1.12). Catalysed by cobalt-precorrin 5A hydrolase: CVV65_03580.
(8) Cobalt-precorrin 5B => Cobalt-precorrin 6. Cobalt-precorrin 5B + S-Adenosyl-L-methionine <=> Cobalt-precorrin 6 + S-Adenosyl-L-homocysteine (R07773, EC 2.1.1.195). Catalysed by cobalt-precorrin-5B (C1)-methyltransferase: CVV65_03560.
(9) Cobalt-precorrin 6 => Cobalt-dihydro-precorrin 6. Cobalt-precorrin 6 + NADH + H+ <=> Cobalt-dihydro-precorrin 6 + NAD+ (R05812, EC 1.3.1.106). Catalysed by precorrin-6A/cobalt-precorrin-6A reductase: cobK (CVV65_03550).
(10) Cobalt-dihydro-precorrin 6 => Cobalt-precorrin 7. Cobalt-dihydro-precorrin 6 + S-Adenosyl-L-methionine <=> Cobalt-precorrin 7 + S-Adenosyl-L-homocysteine + CO2 (R07774, EC 2.1.1.196). Catalysed by precorrin-6B C5,15-methyltransferase / cobalt-precorrin-6B C5,C15-methyltransferase: CVV65_03565.
(11) Cobalt-precorrin 7 => Cobalt-precorrin 8. Cobalt-precorrin 7 + S-Adenosyl-L-methionine <=> Cobalt-precorrin 8 + S-Adenosyl-L-homocysteine (R07775, EC 2.1.1.289). Catalysed by precorrin-6B C5,15-methyltransferase / cobalt-precorrin-6B C5,C15-methyltransferase: CVV65_03565.
(12) Cobalt-precorrin 8 <=> Cobyrinate (R05814, EC 5.4.99.60). Catalysed by precorrin-8X/cobalt-precorrin-8 methylmutase: CVV65_03555.
(13) Cobyrinate => Cob(II)yrinate a,c diamide. Cobyrinate + 2 L-Glutamine + 2 ATP + 2 H2O <=> Cob(II)yrinate a,c diamide + 2 L-Glutamate + 2 ADP + 2 Orthophosphate (R05815, EC 6.3.5.11). Catalysed by cobyrinic acid a,c-diamide synthase: CVV65_03585.

Reaction sequence 4 (genes listed for only part of it)
(1) Uroporphyrinogen III => Precorrin 2. Reaction R03194 (cobA), as in step 6 of reaction sequence 1.
(2) Precorrin 2 => Precorrin 3A. S-Adenosyl-L-methionine + Precorrin 2 <=> S-Adenosyl-L-homocysteine + Precorrin 3A + H+ (R03948, EC 2.1.1.130). Catalysed by precorrin-2/cobalt-factor-2 C20-methyltransferase: cobI.
(3) Precorrin 3A => Precorrin 3B. Reaction R05217. No gene is listed for this step.
(4) Precorrin 3B => Precorrin 4. Reaction R05180. No gene is listed for this step.
(5) Precorrin 4 => Precorrin 5. S-Adenosyl-L-methionine + Precorrin 4 <=> S-Adenosyl-L-homocysteine + Precorrin 5 (R05181, EC 2.1.1.133). Catalysed by precorrin-4/cobalt-precorrin-4 C11-methyltransferase: cobM.
(6) Precorrin 5 => Precorrin 6X. Reaction R05219. No gene is listed for this step.
(7) Precorrin 6X => Precorrin 6Y. Precorrin 6Y + NADP+ <=> Precorrin 6X + NADPH + H+ (R05150, EC 1.3.1.54). Catalysed by precorrin-6A/cobalt-precorrin-6A reductase: cobK.
(8) Precorrin 6Y => Precorrin 8X. 2 S-Adenosyl-L-methionine + Precorrin 6Y <=> 2 S-Adenosyl-L-homocysteine + Precorrin 8X + CO2 (R05149, EC 2.1.1.132). Catalysed by precorrin-6B C5,15-methyltransferase / cobalt-precorrin-6B C5,C15-methyltransferase: CVV65_03565.
(9) Precorrin 8X <=> Hydrogenobyrinate (R05177, EC 5.4.99.61). Catalysed by precorrin-8X/cobalt-precorrin-8 methylmutase: CVV65_03555.
(10) Hydrogenobyrinate => Hydrogenobyrinate a,c diamide. Hydrogenobyrinate + 2 L-Glutamine + 2 ATP + 2 H2O <=> Hydrogenobyrinate a,c diamide + 2 Orthophosphate + 2 L-Glutamate + 2 ADP (R05224, EC 6.3.5.9). Catalysed by cobyrinic acid a,c-diamide synthase: CVV65_03585.
(11) Hydrogenobyrinate a,c diamide => Cob(II)yrinate a,c diamide. Reaction R05227. No gene is listed for this step.

Reaction sequence 5 (genes listed for only part of it)
(1) Cob(II)yrinate a,c diamide => Adenosyl cobyrinate a,c diamide. 2 ATP + 2 Cob(II)yrinate a,c diamide + [Reduced NADPH---hemoprotein reductase] <=> 2 Triphosphate + 2 Adenosyl cobyrinate a,c diamide + [Oxidized NADPH---hemoprotein reductase] (R12184, EC 2.5.1.17). Catalysed by cob(I)alamin adenosyltransferase: CVV65_04000, CVV65_13080.
(2) Adenosyl cobyrinate a,c diamide => Adenosyl cobyrinate hexaamide. Adenosyl cobyrinate a,c diamide + 4 L-Glutamine + 4 ATP + 4 H2O <=> Adenosyl cobyrinate hexaamide + 4 L-Glutamate + 4 Orthophosphate + 4 ADP (R05225, EC 6.3.5.10). Catalysed by adenosylcobyric acid synthase: CVV65_03605.
(3) Adenosyl cobyrinate hexaamide => Adenosyl cobinamide. ATP + Adenosyl cobyrinate hexaamide + (R)-1-Aminopropan-2-ol <=> ADP + Orthophosphate + Adenosyl cobinamide (R07302, EC 6.3.1.10). Catalysed by adenosylcobinamide-phosphate synthase: cobD (CVV65_03615).
(4) Adenosyl cobinamide => Adenosyl cobinamide phosphate. Reaction R05221 or R06558. No gene is listed for this step.
* Alternative to steps 3-4: Adenosyl cobyrinate hexaamide => Adenosyl cobinamide phosphate. Adenosyl cobyrinate hexaamide + D-1-Aminopropan-2-ol O-phosphate + ATP <=> Adenosyl cobinamide phosphate + ADP + Orthophosphate (R06529, EC 6.3.1.10). Catalysed by adenosylcobinamide-phosphate synthase: cobD.
(5) Adenosyl cobinamide phosphate => Adenosine-GDP-cobinamide. Reaction R05222. No gene is listed for this step.
(6) New starting compound: Dimethylbenzimidazole => N1-(5-Phospho-alpha-D-ribosyl)-5,6-dimethylbenzimidazole. Nicotinate D-ribonucleotide + Dimethylbenzimidazole <=> Nicotinate + N1-(5-Phospho-alpha-D-ribosyl)-5,6-dimethylbenzimidazole + H+ (R04148, EC 2.4.2.21). Catalysed by nicotinate-nucleotide--dimethylbenzimidazole phosphoribosyltransferase: cobT (CVV65_03600).
(7) N1-(5-Phospho-alpha-D-ribosyl)-5,6-dimethylbenzimidazole => alpha-Ribazole. Reaction R04594. No gene is listed for this step.
(8) Adenosine-GDP-cobinamide + alpha-Ribazole => Cobamide coenzyme. Cobamide coenzyme + GMP <=> Adenosine-GDP-cobinamide + alpha-Ribazole (R05223, EC 2.7.8.26). Catalysed by adenosylcobinamide-GDP ribazoletransferase: cobS (CVV65_03620).

Further reactions
* L-Glutamate => L-Glutamyl-tRNA(Glu). tRNA(Glu) + L-Glutamate + ATP <=> L-Glutamyl-tRNA(Glu) + Diphosphate + AMP (R05578, EC 6.1.1.17). Catalysed by glutamyl-tRNA synthetase: CVV65_12225.
* Cob(I)yrinate a,c diamide => Adenosyl cobyrinate a,c diamide. Cob(I)yrinate a,c diamide + ATP <=> Adenosyl cobyrinate a,c diamide + Triphosphate (R05220, EC 2.5.1.17). Catalysed by cob(I)alamin adenosyltransferase: CVV65_04000, CVV65_13080.
* Heme => Heme O. Heme + H2O + trans,trans-Farnesyl diphosphate <=> Heme O + Diphosphate (R07411, EC 2.5.1.141). Catalysed by heme o synthase: CVV65_03165.
* Heme O => Heme A. Heme O + H2O + 2 Acceptor <=> Heme A + 2 Reduced acceptor (R07412, EC 1.17.99.9). Catalysed by heme a synthase: CVV65_03160.
* Cob(I)alamin => Cobamide coenzyme. ATP + Cob(I)alamin <=> Triphosphate + Cobamide coenzyme (R01492, EC 2.5.1.17). Catalysed by cob(I)alamin adenosyltransferase: CVV65_04000, CVV65_13080.
* L-Threonine O-3-phosphate => D-1-Aminopropan-2-ol O-phosphate. L-Threonine O-3-phosphate <=> D-1-Aminopropan-2-ol O-phosphate + CO2 (R06530, EC 4.1.1.81). Catalysed by threonine-phosphate decarboxylase: CVV65_03625.
* Cobinamide => Adenosyl cobinamide. ATP + Cobinamide <=> Triphosphate + Adenosyl cobinamide (R07268, EC 2.5.1.17). Catalysed by cob(I)alamin adenosyltransferase: CVV65_04000, CVV65_13080.

The pathway described above: Porphyrin metabolism - Kyrpidia spormannii
KEGG pathway kyr00860
Class: Metabolism > Metabolism of cofactors and vitamins

Modules complete in this genome
* Siroheme biosynthesis, glutamyl-tRNA => siroheme (M00846)
* Heme biosynthesis, archaea, siroheme => heme (M00847)
